Glycerophospholipid metabolism in Streptomyces kanasensis

Class: Membrane lipid metabolism. Proteins placed by automatic annotation (unreviewed entries).

Member: glycerol-3-phosphate dehydrogenase [NAD(P)(+)] (EC 1.1.1.94); glycerol-3-phosphate dehydrogenase (NAD(+)) (EC 1.1.1.8). Genes: gpsA (ATE80_12685, A0A124ECS4)
  sn-glycerol 3-phosphate + NAD(+) = dihydroxyacetone phosphate + NADH + H(+) [RHEA:11092]
  sn-glycerol 3-phosphate + NADP(+) = dihydroxyacetone phosphate + NADPH + H(+) [RHEA:11096]
